MapMan bin: Coenzyme metabolism > tetrahydrofolate metabolism > pterin biosynthesis
Species: Secale cereale
Database: MapMan bin assignment (PLAZA 5.0)
Identifier: 7.5.2
Parent bin: Coenzyme metabolism > tetrahydrofolate metabolism
Child terms with annotated genes: Coenzyme metabolism > tetrahydrofolate metabolism > pterin biosynthesis > GTP-cyclohydrolase (GCH1) (1); Coenzyme metabolism > tetrahydrofolate metabolism > pterin biosynthesis > dihydroneopterin aldolase (3)

Coenzyme metabolism > tetrahydrofolate metabolism > pterin biosynthesis > GTP-cyclohydrolase (GCH1) (1):
- GWHGASIY011366

Coenzyme metabolism > tetrahydrofolate metabolism > pterin biosynthesis > dihydroneopterin aldolase (3):
GWHGASIY000451, GWHGASIY000460, GWHGASIY039130
